AGORA2 Mycobacterium abscessus subsp bolletii BD: Citric acid cycle
Organism: Mycobacterium abscessus subsp bolletii BD
23 reactions and 28 genes.
Reactions are grouped by the subsystem they have in other AGORA2 strains.

1. aconitase (half-reaction A, Citrate hydro-lyase) (ACONTa), EC 4.2.1.3
   Citrate <-> cis-Aconitate + Water  (cytoplasm)
   Genes: Mycobacterium_abscessus_subsp_bolletii_BD__.RAST.CDS.2621 and Mycobacterium_abscessus_subsp_bolletii_BD__.RAST.CDS.2621
   MetaNetX MNXR443

2. aconitase (half-reaction B, Isocitrate hydro-lyase) (ACONTb), EC 4.2.1.3
   cis-Aconitate + Water <-> Isocitrate  (cytoplasm)
   Genes: Mycobacterium_abscessus_subsp_bolletii_BD__.RAST.CDS.2621 and Mycobacterium_abscessus_subsp_bolletii_BD__.RAST.CDS.2621
   MetaNetX MNXR30609

3. Isocitrate Dehydrogenase (NADP) (ICDHy), EC 1.1.1.42
   Isocitrate + Nicotinamide adenine dinucleotide phosphate -> 2-Oxoglutarate + Carbon dioxide + Nicotinamide adenine dinucleotide phosphate - reduced  (cytoplasm)
   Genes: 1091046.3.3545_10.peg or 1091046.3.3545_10.peg

4. 2-oxoglutarate synthase (rev) (OOR2r), EC 1.2.7.3
   Carbon dioxide + Reduced ferredoxin + Succinyl-CoA <-> 2-Oxoglutarate + Coenzyme A + Oxidized ferredoxin + proton  (cytoplasm)
   Genes: 1091046.3.1576_14.peg or 1091046.3.1577_15.peg
   MetaNetX MNXR84838

5. 2-oxoglutarate dehydrogenase (r0163c), EC 1.2.4.2
   2-Oxoglutarate + proton + Thiamine diphosphate -> 3-Carboxy-1-hydroxypropyl-ThPP + Carbon dioxide  (cytoplasm)
   Genes: 1091046.3.1377_11.peg
   MetaNetX MNXR70375

6. 3-Carboxy-1-hydroxypropyl-ThPP:lipoamide (3CARLPDH), EC 1.2.4.2
   3-Carboxy-1-hydroxypropyl-ThPP + lipoamide <-> S-Succinyldihydrolipoamide + Thiamine diphosphate  (cytoplasm)
   Genes: 1091046.3.1377_11.peg
   MetaNetX MNXR79613

7. Isocitrate lyase (ICL), EC 4.1.3.1
   Isocitrate -> glyoxylate + Succinate  (cytoplasm)
   Genes: 1091046.3.4018_41.peg
   MetaNetX MNXR31733

8. succinate dehydrogenase (SUCD1i)
   Flavin adenine dinucleotide oxidized + Succinate -> Flavin adenine dinucleotide reduced + Fumarate  (cytoplasm)
   Genes: Mycobacterium_abscessus_subsp_bolletii_BD__.RAST.CDS.3724 or Mycobacterium_abscessus_subsp_bolletii_BD__.RAST.CDS.3725 or ((Mycobacterium_abscessus_subsp_bolletii_BD__.RAST.CDS.3727 or Mycobacterium_abscessus_subsp_bolletii_BD__.RAST.CDS.4589) and (Mycobacterium_abscessus_subsp_bolletii_BD__.RAST.CDS.4588 or Mycobacterium_abscessus_subsp_bolletii_BD__.RAST.CDS.3726) and unknown gene)

9. fumarate reductase (FRD2), EC 1.3.99.1
   Fumarate + Menaquinol 8 -> Menaquinone 8 + Succinate  (cytoplasm)
   Genes: 1091046.3.3535_22.peg or 1091046.3.3536_23.peg or 1091046.3.4488_22.peg or 1091046.3.4489_23.peg
   MetaNetX MNXR26704

10. Malate dehydrogenase (menaquinone 8 as acceptor) (MDH3), EC 1.1.5.4
   L-malate + Menaquinone 8 -> Menaquinol 8 + Oxaloacetate  (cytoplasm)
   Genes: 1091046.3.2527_40.peg or 1091046.3.3025_40.peg
   MetaNetX MNXR26688

11. Oxaloacetate synthase, reversible (OAASr), EC 2.3.3.1, 2.3.3.3, 4.1.3.7
   Citrate + Coenzyme A + proton <-> Acetyl-CoA + Water + Oxaloacetate  (cytoplasm)
   Genes: 1091046.3.802.peg or 1091046.3.814.peg
   MetaNetX MNXR1298

12. phosphoenolpyruvate carboxykinase (PPCKr), EC 4.1.1.49
   ATP + Oxaloacetate <-> ADP + Carbon dioxide + Phosphoenolpyruvate  (cytoplasm)
   MetaNetX MNXR4383

13. succinate dehydrogenase (irreversible) (menaquinone8) (SUCDimq)
   Menaquinone 8 + Succinate -> Fumarate + Menaquinol 8  (cytoplasm)
   Genes: 1091046.3.3533_29.peg or 1091046.3.3534_33.peg

14. fumarate reductase (FRD3), EC 1.3.99.1
   2-Demethylmenaquinol 8 + Fumarate -> 2-Demethylmenaquinone 8 + Succinate  (cytoplasm)
   Genes: 1091046.3.3535_22.peg or 1091046.3.3536_23.peg or 1091046.3.4488_22.peg or 1091046.3.4489_23.peg
   MetaNetX MNXR69006

15. succinate dehydrogenase (irreversible) (SUCDi), EC 1.3.5.2
   Ubiquinone-8 + Succinate -> Fumarate + Ubiquinol-8  (cytoplasm)
   Genes: 1091046.3.3533_29.peg or 1091046.3.3534_33.peg
   MetaNetX MNXR69008

16. fumarate reductase (FRD7), EC 1.3.99.1
   Fumarate + Ubiquinol-8 -> Ubiquinone-8 + Succinate  (cytoplasm)

17. succinyl-CoA synthetase (ADP-forming) (SUCOAS), EC 6.2.1.5
   ATP + Coenzyme A + Succinate <-> ADP + hydrogenphosphate + Succinyl-CoA  (cytoplasm)
   Genes: 1091046.3.1049_21.peg or 1091046.3.1050_20.peg
   MetaNetX MNXR4958

18. succinyl-CoA:enzyme N6-(dihydrolipoyl)lysine S-succinyltransferase, irreversible (r0556ci)
   dihydrolipoamide + Succinyl-CoA -> S-Succinyldihydrolipoamide + Coenzyme A  (cytoplasm)
   Genes: 1091046.3.1377_11.peg

19. Fumarase (FUM), EC 4.2.1.2
   Fumarate + Water <-> L-malate  (cytoplasm)
   Genes: 1091046.3.1236_36.peg
   Rhea 12463; KEGG R01082; MetaNetX MNXR99705

20. (S)-Malate:FAD oxidoreductase, irreversible (MALFADOi)
   Flavin adenine dinucleotide oxidized + L-malate -> Flavin adenine dinucleotide reduced + Oxaloacetate  (cytoplasm)
   Genes: Mycobacterium_abscessus_subsp_bolletii_BD__.RAST.CDS.3070 or Mycobacterium_abscessus_subsp_bolletii_BD__.RAST.CDS.2572

21. Malate dehydrogenase (ubiquinone 8 as acceptor) (MDH2), EC 1.1.5.4
   L-malate + Ubiquinone-8 -> Oxaloacetate + Ubiquinol-8  (cytoplasm)
   Genes: 1091046.3.2527_40.peg or 1091046.3.3025_40.peg
   MetaNetX MNXR69427

22. malic enzyme (NAD) (ME1), EC 1.1.1.38
   L-malate + Nicotinamide adenine dinucleotide -> Carbon dioxide + Nicotinamide adenine dinucleotide - reduced + Pyruvate  (cytoplasm)
   Genes: Mycobacterium_abscessus_subsp_bolletii_BD__.RAST.CDS.1416
   MetaNetX MNXR3470

23. succinate dehyrdogenase (SUCD4), EC 1.3.99.1
   Flavin adenine dinucleotide reduced + Ubiquinone-8 <-> Flavin adenine dinucleotide oxidized + Ubiquinol-8  (cytoplasm)
   Genes: ((Mycobacterium_abscessus_subsp_bolletii_BD__.RAST.CDS.3727 or Mycobacterium_abscessus_subsp_bolletii_BD__.RAST.CDS.4589) and (Mycobacterium_abscessus_subsp_bolletii_BD__.RAST.CDS.4588 or Mycobacterium_abscessus_subsp_bolletii_BD__.RAST.CDS.3726)) or Mycobacterium_abscessus_subsp_bolletii_BD__.RAST.CDS.3724 or Mycobacterium_abscessus_subsp_bolletii_BD__.RAST.CDS.3725
   MetaNetX MNXR84240

Genes: 1091046.3.1377_11.peg, Mycobacterium_abscessus_subsp_bolletii_BD__.RAST.CDS.2621, 1091046.3.3535_22.peg, 1091046.3.3536_23.peg, 1091046.3.4488_22.peg, 1091046.3.4489_23.peg, 1091046.3.1236_36.peg, 1091046.3.3545_10.peg, 1091046.3.4018_41.peg, Mycobacterium_abscessus_subsp_bolletii_BD__.RAST.CDS.3070, Mycobacterium_abscessus_subsp_bolletii_BD__.RAST.CDS.2572, 1091046.3.2527_40.peg, 1091046.3.3025_40.peg, Mycobacterium_abscessus_subsp_bolletii_BD__.RAST.CDS.1416, 1091046.3.802.peg, 1091046.3.814.peg, 1091046.3.1576_14.peg, 1091046.3.1577_15.peg, Mycobacterium_abscessus_subsp_bolletii_BD__.RAST.CDS.3724, Mycobacterium_abscessus_subsp_bolletii_BD__.RAST.CDS.3725, Mycobacterium_abscessus_subsp_bolletii_BD__.RAST.CDS.3727, Mycobacterium_abscessus_subsp_bolletii_BD__.RAST.CDS.4589, Mycobacterium_abscessus_subsp_bolletii_BD__.RAST.CDS.4588, Mycobacterium_abscessus_subsp_bolletii_BD__.RAST.CDS.3726, 1091046.3.3533_29.peg, 1091046.3.3534_33.peg, 1091046.3.1049_21.peg, 1091046.3.1050_20.peg